One subsystem of Path2Models BMID000000141028, a genome-scale metabolic model of Arthroderma benhamiae (strain ATCC MYA-4681 / CBS 112371): 25 reactions and 22 genes.
The model assigns no subsystems; reactions are grouped by the KEGG pathway of their KEGG reaction, so a group may be only a fragment of its pathway. Arrows are two-way because the pipeline did not curate directions.

1. R07486, EC 1.14.21.6, 1.3.3.-
   2 H(+) + 5-dehydroavenasterol <-> avenasterol  (intracellular)
   Genes: ARB_04289 or ARB_05812

2. delta8,24-Cholestadien-3beta-ol delta7-delta8-isomerase, EC 1.1.1.53, 5.3.3.1, 5.3.3.5
   5alpha-cholesta-7,24-dien-3beta-ol <-> zymosterol  (intracellular)
   Genes: ARB_01849

3. S-Adenosyl-L-methionine:zymosterol C-methyltransferase, EC 2.1.1.41
   H(+) + fecosterol + S-adenosyl-L-homocysteine <-> S-adenosyl-L-methionine + zymosterol  (intracellular)
   Genes: ARB_05210 or ARB_05997

4. R07481, EC 2.1.1.41
   H(+) + S-adenosyl-L-homocysteine + 24-methylenecycloartanol <-> cycloartenol + S-adenosyl-L-methionine  (intracellular)
   Genes: ARB_05210 or ARB_05997

5. 5alpha-cholest-7-en-3beta-ol, NADH:oxygen 5-oxidoreductase, EC 1.14.21.6
   2 H2O + cholesta-5,7-dien-3beta-ol + NAD(+) <-> H(+) + NADH(2-) + dioxygen + 5alpha-cholest-7-en-3beta-ol  (intracellular)
   Genes: ARB_04289 or ARB_05812

6. 5alpha-cholest-7-en-3beta-ol, NADPH:oxygen 5-oxidoreductase, EC 1.14.21.6, 1.3.3.2
   2 H2O + NADP(+) + cholesta-5,7-dien-3beta-ol <-> H(+) + dioxygen + NADPH + 5alpha-cholest-7-en-3beta-ol  (intracellular)
   Genes: ARB_04289 or ARB_05812

7. 5alpha-Cholest-7-en-3beta-ol delta7-delta8-isomerase, EC 5.3.3.5
   5alpha-cholest-8-en-3beta-ol <-> 5alpha-cholest-7-en-3beta-ol  (intracellular)
   Genes: ARB_01849

8. sterol,NADPH:oxygen oxidoreductase (14-methyl cleaving), EC 1.14.13.70
   4 H2O + formate + 3 NADP(+) + 4α-methyl-5α-ergosta-8,14,24(28)-trien-3β-ol <-> 2 H(+) + obtusifoliol + 3 dioxygen + 3 NADPH  (intracellular)
   Genes: ARB_00950 or ARB_05314

9. R07509, EC 1.14.13.72
   4 H2O + 4α-carboxy-4β-methyl-5α-cholesta-8,24-dien-3β-ol + 3 NADP(+) <-> 2 H(+) + 3 dioxygen + 3 NADPH + 14-demethyllanosterol  (intracellular)
   Genes: ARB_05030 or ARB_06030

10. 4,4-dimethyl-5a-cholesta-8,24-dien-3b-ol:NADP+ D14-oxidoreductase, EC 1.3.1.70
   H(+) + 4,4-dimethyl-5alpha-cholesta-8,14,24-trien-3beta-ol + NADPH <-> NADP(+) + 14-demethyllanosterol  (intracellular)
   Genes: ARB_00813 or ARB_05648

11. ergosterol:NADP+ Delta24(24(1))-oxidoreductase, EC 1.3.1.71
   H(+) + ergosta-5,7,22,24(28)-tetraen-3beta-ol + NADPH <-> NADP(+) + ergosterol  (intracellular)
   Genes: ARB_04196 or ARB_05318

12. R07506
   H(+) + ergosta-5,7,22,24(28)-tetraen-3beta-ol + NADPH <-> NADP(+) + ergosta-5,7,24(28)-trien-3beta-ol  (intracellular)
   Genes: ARB_03814

13. 5alpha-cholest-7-en-3beta-ol, NAD(P)H:oxygen 5-oxidoreductase, EC 1.14.21.6
   H(+) + ergosta-5,7,24(28)-trien-3beta-ol + NADPH <-> NADP(+) + episterol  (intracellular)
   Genes: ARB_04289 or ARB_05812

14. R07497
   fecosterol <-> episterol  (intracellular)
   Genes: ARB_00369

15. R07491, EC 1.14.21.6
   episterol <-> ergosta-5,7,24(28)-trien-3beta-ol  (intracellular)
   Genes: ARB_04289 or ARB_05812

16. R07483, EC 1.3.1.70
   H(+) + NADPH + 4α-methyl-5α-ergosta-8,14,24(28)-trien-3β-ol <-> NADP(+) + 4α-methyl-5α-ergosta-8,24-dien-3β-ol  (intracellular)
   Genes: ARB_00813 or ARB_05648

17. R07484, EC 5.3.3.5
   24-methylidenelophenol <-> 4α-methyl-5α-ergosta-8,24-dien-3β-ol  (intracellular)
   Genes: ARB_01849

18. R07494, EC 1.1.1.170
   CO(2) + 3-dehydro-4-methylzymosterol + NADPH <-> 4α-carboxy-4β-methyl-5α-cholesta-8,24-dien-3β-ol + NADP(+)  (intracellular)
   Genes: ARB_03639 or ARB_07982

19. Lanosterol,NADPH:oxygen oxidoreductase (14-methyl cleaving), EC 1.14.13.70
   2 H(+) + 3 dioxygen + lanosterol + 3 NADPH <-> 4,4-dimethyl-5alpha-cholesta-8,14,24-trien-3beta-ol + 4 H2O + formate + 3 NADP(+)  (intracellular)
   Genes: ARB_00950 or ARB_05314

20. 4alpha-methylzymosterol:NADP+ 3-oxidoreductase, EC 1.1.1.270
   H(+) + 3-dehydro-4-methylzymosterol + NADPH <-> 4alpha-methylzymosterol + NADP(+)  (intracellular)
   Genes: ARB_02354

21. presqualene-diphosphate diphosphate-lyase (reducing, squalene-forming), EC 1.3.1.-, 1.3.1.96, 2.5.1.21
   H(+) + presqualene diphosphate + NADPH <-> diphosphate(3-) + squalene + NADP(+)  (intracellular)
   Genes: ARB_06257

22. squalene,NADPH:oxygen oxidoreductase (2,3-epoxidizing), EC 1.14.13.132, 1.14.99.7
   H(+) + squalene + dioxygen + NADPH <-> (S)-2,3-epoxysqualene + H2O + NADP(+)  (intracellular)
   Genes: ARB_06092

23. (S)-2,3-Epoxysqualene mutase (cyclizing, lanosterol-forming), EC 5.4.99.7
   (S)-2,3-epoxysqualene <-> lanosterol  (intracellular)
   Genes: ARB_06777

24. farnesyl-diphosphate:farnesyl-diphosphate farnesyltransferase, EC 2.5.1.-, 2.5.1.103, 2.5.1.21, 2.5.1.96
   2 Farnesyl diphosphate <-> diphosphate(3-) + presqualene diphosphate  (intracellular)
   Genes: ARB_06257

25. Acyl-CoA:cholesterol O-acyltransferase, EC 2.3.1.26
   cholesterol + acyl-CoA <-> CoA + cholesterol ester  (intracellular)
   Genes: ARB_05568

Genes: ARB_04289, ARB_05812, ARB_01849, ARB_04196, ARB_05318, ARB_03814, ARB_00369, ARB_00950, ARB_05314, ARB_00813, ARB_05648, ARB_05210, ARB_05997, ARB_06777, ARB_03639, ARB_07982, ARB_05030, ARB_06030, ARB_02354, ARB_05568, ARB_06257, ARB_06092

Subsystem: Steroid biosynthesis